One subsystem of Gut microbiome atlas model msp_1255, a genome-scale metabolic model of unclassified Faecalibacterium (metagenomic species pangenome msp_1255): 7 reactions.
The model file names no subsystems; reactions are grouped by the subsystem or pathway that their identifiers have in BiGG, VMH, KEGG or MetaCyc, so a group may be only a fragment of its pathway.

1. sn-Glycero-3-phosphocholine glycerophosphohydrolase, EC 3.1.4.2, 3.1.4.46
   H2O + Glycerophosphocholine → Glycerol-3-phosphate + Choline  (cytosol)

2. sn-Glycerol-3-phosphate:(acceptor) 2-oxidoreductase, EC 1.1.99.5
   FAD + Glycerol-3-phosphate ⇌ Glycerone-phosphate + FADH2  (cytosol)

3. CDPdiacylglycerol:sn-glycerol-3-phosphate 3-phosphatidyltransferase, EC 2.7.8.5
   Glycerol-3-phosphate + CDP-diacylglycerol → CMP + Phosphatidylglycerophosphate  (cytosol)

4. Phosphatidylglycerophosphate phosphohydrolase, EC 3.1.3.27
   H2O + Phosphatidylglycerophosphate → Phosphate + H+ + Phosphatidylglycerol  (cytosol)

5. cardiolipin synthase, EC 2.7.8.-
   2 Phosphatidylglycerol ⇌ Glycerol + Cardiolipin  (cytosol)

6. sn-Glycero-3-phosphoethanolamine glycerophosphohydrolase, EC 3.1.4.2, 3.1.4.46
   H2O + Glycerophosphoethanolamine → Glycerol-3-phosphate + Aminoethanol  (cytosol)

7. CTP:phosphatidate cytidyltransferase, EC 2.7.7.41
   CTP + 1,2-diacyl-sn-glycerol 3-phosphate ⇌ PPi + CDP-diacylglycerol  (cytosol)

Subsystem: Glycerophospholipid metabolism